Protein homeostasis > proteolysis > metallopeptidase activities > aminopeptidase activities
Setaria italica, MapMan bin assignment (PLAZA 5.0)

Identifier: 19.4.5.6
Parent bin: Protein homeostasis > proteolysis > metallopeptidase activities
Child terms with annotated genes: Protein homeostasis > proteolysis > metallopeptidase activities > aminopeptidase activities > M24-class methionyl aminopeptidase (MAP1) (5); Protein homeostasis > proteolysis > metallopeptidase activities > aminopeptidase activities > M24-class methionyl aminopeptidase (MAP2) (3); Protein homeostasis > proteolysis > metallopeptidase activities > aminopeptidase activities > M17-class leucyl aminopeptidase (LAP) (2); Protein homeostasis > proteolysis > metallopeptidase activities > aminopeptidase activities > M18-class aspartyl aminopeptidase (DAP) (2); Protein homeostasis > proteolysis > metallopeptidase activities > aminopeptidase activities > M1-class neutral/aromatic-hydroxyl amino acid aminopeptidase (5); Protein homeostasis > proteolysis > metallopeptidase activities > aminopeptidase activities > M20-class IAA-amino acid hydrolase (12)

Protein homeostasis > proteolysis > metallopeptidase activities > aminopeptidase activities > M24-class methionyl aminopeptidase (MAP1) (5):
Seita.7G232200 Seita.6G024600 Seita.2G327600 Seita.1G329200 Seita.9G197100

Protein homeostasis > proteolysis > metallopeptidase activities > aminopeptidase activities > M24-class methionyl aminopeptidase (MAP2) (3):
- Seita.6G231600
- Seita.3G311600
- Seita.6G076800

Protein homeostasis > proteolysis > metallopeptidase activities > aminopeptidase activities > M17-class leucyl aminopeptidase (LAP) (2):
- Seita.1G350000
- Seita.1G166500

Protein homeostasis > proteolysis > metallopeptidase activities > aminopeptidase activities > M18-class aspartyl aminopeptidase (DAP) (2):
- Seita.5G465900
- Seita.3G089700

Protein homeostasis > proteolysis > metallopeptidase activities > aminopeptidase activities > M1-class neutral/aromatic-hydroxyl amino acid aminopeptidase (5):
- Seita.1G032800
- Seita.2G185600
- Seita.6G137000
- Seita.6G252600
- Seita.9G035500

Protein homeostasis > proteolysis > metallopeptidase activities > aminopeptidase activities > M20-class IAA-amino acid hydrolase (12):
Seita.2G098700, Seita.2G099200, Seita.2G098800, Seita.9G020900, Seita.2G098500, Seita.5G205500, Seita.4G252000, Seita.5G202400, Seita.7G170600, Seita.5G289000, Seita.9G020800, Seita.2G098400
